One subsystem of EMBL GEMs Thiomonas intermedia ATCC 15466, a genome-scale metabolic model of Thiomonas intermedia ATCC 15466: 7 reactions and 3 genes.
The model file names no subsystems; reactions are grouped by the subsystem or pathway that their identifiers have in BiGG, VMH, KEGG or MetaCyc, so a group may be only a fragment of its pathway.

reaction | equation | compartment | EC | gene rule | PMID
Arginase | L-Arginine + H2O => Urea + L Ornithine | cytosol | 3.5.3.1 | WP_079416104.1 | -
Ornithine carbamoyltransferase | Carbamoyl phosphate + L Ornithine <=> L-Citrulline + H+ + Phosphate | cytosol | 2.1.3.3 | - | -
Histidinol phosphate transaminase | L-Glutamate + 3-(Imidazol-4-yl)-2-oxopropyl phosphate => 2-Oxoglutarate + H+ + L-Histidinol phosphate | cytosol | 2.6.1.9 | WP_079415476.1 | -
Methylmalonate semialdehyde dehydrogenase  acylating | Coenzyme A + Nicotinamide adenine dinucleotide + S Methylmalonate semialdehyde => CO2 + Nicotinamide adenine dinucleotide - reduced + Propanoyl-CoA | cytosol | - | - | -
5 deoxyribos 5 ylhomocysteinase | H2O + S-Ribosyl-L-homocysteine => L-Homocysteine + D-Ribose | cytosol | 4.4.1.21 | - | -
L methionine S oxide reductase  trdrd | Reduced thioredoxin + L Methionine S oxide => H2O + L-Methionine + Oxidized thioredoxin | cytosol | 1.8.4.13, 1.8.4.14 | WP_079416447.1 | -
L methionine S oxide reductase  H2O2 | Hydrogen peroxide + L-Methionine => H2O + L Methionine S oxide | cytosol | - | WP_079416447.1 | -

Subsystem: Amino acids and related molecules